One subsystem of EMBL GEMs Thiomicrospira aerophila AL3, a genome-scale metabolic model of Thiomicrospira aerophila AL3: 23 reactions and 20 genes.
The model file names no subsystems; reactions are grouped by the subsystem or pathway that their identifiers have in BiGG, VMH, KEGG or MetaCyc, so a group may be only a fragment of its pathway.

- 4-Aminobutanoate + 2-Oxoglutarate -> L-Glutamate + Succinic semialdehyde in the cytosol. 4-aminobutyrate transaminase (EC 2.6.1.19), encoded by WP_006460748.1.
- Acetyl-CoA + L-Glutamate -> N-Acetyl-L-glutamate + Coenzyme A + H+ in the cytosol. N-acetylglutamate synthase (EC 2.3.1.1), encoded by WP_006459510.1 or WP_006459517.1.
- N-Acetyl-L-glutamate + ATP -> N-Acetyl-L-glutamyl 5-phosphate + ADP in the cytosol. Acetylglutamate kinase (EC 2.7.2.8), encoded by WP_006459742.1.
- N-Acetyl-L-glutamate 5-semialdehyde + Nicotinamide adenine dinucleotide phosphate + Phosphate <-> N-Acetyl-L-glutamyl 5-phosphate + H+ + Nicotinamide adenine dinucleotide phosphate - reduced in the cytosol. N-acetyl-g-glutamyl-phosphate reductase (EC 1.2.1.38), encoded by WP_006459549.1.
- N2-Acetyl-L-ornithine + 2-Oxoglutarate <-> N-Acetyl-L-glutamate 5-semialdehyde + L-Glutamate in the cytosol. Acetylornithine transaminase (EC 2.6.1.11), encoded by WP_006460748.1.
- N-Acetyl-L-glutamate 5-semialdehyde + H2O -> Acetate + L-Glutamate 5-semialdehyde in the cytosol. N-acetylornithine deacetylase, no gene assigned.
- L-Glutamate 5-semialdehyde -> 1-Pyrroline-5-carboxylate + H+ + H2O in the cytosol. L-glutamate 5-semialdehyde dehydratase (spontaneous), spontaneous (no gene).
- 1-Pyrroline-5-carboxylate + 2 H+ + Nicotinamide adenine dinucleotide phosphate - reduced -> Nicotinamide adenine dinucleotide phosphate + L-Proline in the cytosol. Pyrroline-5-carboxylate reductase (EC 1.5.1.2), encoded by WP_006459794.1.
- ATP + L-Glutamate -> ADP + L-Glutamate 5-phosphate in the cytosol. Glutamate 5-kinase (EC 2.7.2.11), encoded by WP_006459556.1.
- L-Glutamate 5-phosphate + H+ + Nicotinamide adenine dinucleotide phosphate - reduced -> L-Glutamate 5-semialdehyde + Nicotinamide adenine dinucleotide phosphate + Phosphate in the cytosol. Glutamate-5-semialdehyde dehydrogenase (EC 1.2.1.41), encoded by WP_006460920.1.
- H2O + Nicotinamide adenine dinucleotide + Succinic semialdehyde -> 2 H+ + Nicotinamide adenine dinucleotide - reduced + Succinate in the cytosol. Succinate-semialdehyde dehydrogenase (NAD) (EC 1.2.1.24), encoded by WP_006459760.1.
- H2O + Nicotinamide adenine dinucleotide phosphate + Succinic semialdehyde -> 2 H+ + Nicotinamide adenine dinucleotide phosphate - reduced + Succinate in the cytosol. Succinate-semialdehyde dehydrogenase (NADP) (EC 1.2.1.79), encoded by WP_006459760.1.
- S-Adenosyl-L-methionine + H+ -> S-Adenosylmethioninamine + CO2 in the cytosol. Adenosylmethionine decarboxylase (EC 4.1.1.50), encoded by WP_006459628.1.
- S-Adenosylmethioninamine + Putrescine -> 5-Methylthioadenosine + H+ + Spermidine in the cytosol. Spermidine synthase (EC 2.5.1.16), encoded by WP_006459627.1.
- 5-Methylthioadenosine + H2O -> 5-Methylthio-D-ribose + Adenine in the cytosol. Methylthioadenosine nucleosidase (EC 3.2.2.9), encoded by WP_006460007.1.
- H2O + L-Prolinylglycine -> Glycine + L-Proline in the cytosol. Aminopeptidase (pro-gly), encoded by WP_006459807.1 or WP_006460859.1.
- 2 ATP + L-Glutamine + H2O + Bicarbonate -> 2 ADP + Carbamoyl phosphate + L-Glutamate + 2 H+ + Phosphate in the cytosol. Carbamoyl-phosphate synthase (glutamine-hydrolysing) (EC 6.3.5.5), encoded by WP_006459226.1 or WP_006459227.1 or (WP_006459226.1 and WP_006459227.1).
- Carbamoyl phosphate + Ornithine <-> L-Citrulline + H+ + Phosphate in the cytosol. Ornithine carbamoyltransferase (EC 2.1.3.3), encoded by WP_006460749.1.
- L-Aspartate + ATP + L-Citrulline -> AMP + N(omega)-(L-Arginino)succinate + H+ + Diphosphate in the cytosol. Argininosuccinate synthase (EC 6.3.4.5), encoded by WP_006460417.1.
- N(omega)-(L-Arginino)succinate <-> L-Arginine + Fumarate in the cytosol. Argininosuccinate lyase (EC 4.3.2.1), encoded by WP_006460082.1.
- L-Arginine + H+ -> Agmatine + CO2 in the cytosol. Arginine decarboxylase (EC 4.1.1.19), encoded by WP_006460830.1.
- Agmatine + H2O -> Putrescine + Urea in the cytosol. Agmatinase (EC 3.5.3.11), no gene assigned.
- 2-Oxoglutarate + Ornithine -> L-Glutamate + L-Glutamate 5-semialdehyde in the cytosol. Ornithine transaminase (EC 2.6.1.13), encoded by WP_006460748.1.

Genes: WP_006460748.1, WP_006459742.1, WP_006459510.1, WP_006459517.1, WP_006459628.1, WP_006459549.1, WP_006459807.1, WP_006460859.1, WP_006460830.1, WP_006460082.1, WP_006460417.1, WP_006459226.1, WP_006459227.1, WP_006460920.1, WP_006459556.1, WP_006460007.1, WP_006460749.1, WP_006459794.1, WP_006459627.1, WP_006459760.1

Subsystem: Arginine and proline metabolism